Organism: Citrus sinensis. Proteins placed by automatic annotation (unreviewed entries).

Sub-pathway: protein N(6)-(lipoyl)lysine from octanoyl-[acyl-carrier-protein]
Step 2 of 2: lipoyl synthase (EC 2.8.1.8). Genes: LIP1 (CISIN_1g017179mg, A0A067DC34), CISIN_1g017179mg (A0A067DCH8), CISIN_1g018731mg (A0A067GBJ2), LIP1P (CISIN_1g018731mg, A0A067GNZ0)
  [[Fe-S] cluster scaffold protein carrying a second [4Fe-4S](2+) cluster] + N(6)-octanoyl-L-lysyl-[protein] + 2 oxidized [2Fe-2S]-[ferredoxin] + 2 S-adenosyl-L-methionine + 4 H(+) = [[Fe-S] cluster scaffold protein] + N(6)-[(R)-dihydrolipoyl]-L-lysyl-[protein] + 4 Fe(3+) + 2 hydrogen sulfide + 2 5'-deoxyadenosine + 2 L-methionine + 2 reduced [2Fe-2S]-[ferredoxin] [RHEA:16585]

Not placed at a step:
Other members. Genes: CISIN_1g027374mg (A0A067ERF3), CISIN_1g022766mg (A0A067GXQ0)

Pathway: protein lipoylation via endogenous pathway (protein modification) in Citrus sinensis.
